Biotin biosynthesis in Sphingomonas jinjuensis

Class: Cofactor biosynthesis. Proteins placed by automatic annotation (unreviewed entries).

Sub-pathway: 7,8-diaminononanoate from 8-amino-7-oxononanoate (SAM route)
Step 1 of 1: adenosylmethionine--8-amino-7-oxononanoate transaminase (EC 2.6.1.62). Genes: bioA (GGQ80_002302, A0A840F9N8)
  (8S)-8-amino-7-oxononanoate + S-adenosyl-L-methionine = S-adenosyl-4-methylsulfanyl-2-oxobutanoate + (7R,8S)-7,8-diammoniononanoate [RHEA:16861]

Sub-pathway: biotin from 7,8-diaminononanoate
Step 1 of 2: dethiobiotin synthase (EC 6.3.3.3). Genes: bioD (GGQ80_002303, A0A840F8U1)
  (7R,8S)-7,8-diammoniononanoate + CO2 + ATP = (4R,5S)-dethiobiotin + ADP + phosphate + 3 H(+) [RHEA:15805]
  (7R,8S)-8-amino-7-(carboxyamino)nonanoate + ATP = (4R,5S)-dethiobiotin + ADP + phosphate + H(+) [RHEA:63684]
Step 2 of 2: biotin synthase (EC 2.8.1.6). Genes: bioB (GGQ80_001669, A0A840F343)
  (4R,5S)-dethiobiotin + (sulfur carrier)-SH + 2 reduced [2Fe-2S]-[ferredoxin] + 2 S-adenosyl-L-methionine = (sulfur carrier)-H + biotin + 2 5'-deoxyadenosine + 2 L-methionine + 2 oxidized [2Fe-2S]-[ferredoxin] [RHEA:22060]
